FMN biosynthesis in Thermus filiformis

Class: Cofactor biosynthesis. Proteins placed by automatic annotation (unreviewed entries).

Sub-pathway: FMN from riboflavin (ATP route)
Step 1 of 1: riboflavin kinase (EC 2.7.1.26); FAD synthase (EC 2.7.7.2). Genes: THFILI_10455 (A0A0A2WUW9)
  riboflavin + ATP = FMN + ADP + H(+) [RHEA:14357]
  FMN + ATP + H(+) = FAD + diphosphate [RHEA:17237]
